Pathway: Styrene degradation - Lactococcus formosensis
KEGG pathway lfo00643
Organism: Lactococcus formosensis (Prokaryotes > Bacteria > Bacilli > Lactococcus)
Derived from the reference map by orthology, which does not show that the pathway is active here.
Only part of this genome's gene assignments is listed here.
Class: Metabolism > Xenobiotics biodegradation and metabolism

## Reactions
- Acrylamide => Acrylic acid. Acrylic acid + Ammonia <=> Acrylamide + H2O (R05551, EC 3.5.1.4). Catalysed by amidase: LMK00_06230.
- 3-Vinylcatechol => 2-Hydroxy-6-oxoocta-2,4,7-trienoate. 3-Vinylcatechol + Oxygen <=> 2-Hydroxy-6-oxoocta-2,4,7-trienoate (R05404, EC 1.13.11.2). Catalysed by catechol 2,3-dioxygenase: LMK00_08600.
- 2-Phenylacetamide => Phenylacetic acid. 2-Phenylacetamide + H2O <=> Phenylacetic acid + Ammonia (R02540, EC 3.5.1.4). Catalysed by amidase: LMK00_06230.
